Organism: Aspergillus oryzae RIB40. Proteins placed by automatic annotation (unreviewed entries).

Sub-pathway: L-leucine from 3-methyl-2-oxobutanoate
Step 2 of 4: 3-isopropylmalate dehydratase (EC 4.2.1.33). Genes: AO090026000524 (Q2UEQ5)
  (2R,3S)-3-isopropylmalate = (2S)-2-isopropylmalate [RHEA:32287]
Step 3 of 4: 3-isopropylmalate dehydrogenase (EC 1.1.1.85). Genes: AO090103000328 (Q2TYA5), AO090005001122 (Q2UQS4)
  (2R,3S)-3-isopropylmalate + NAD(+) = 4-methyl-2-oxopentanoate + CO2 + NADH [RHEA:32271]

Pathway: L-leucine biosynthesis (amino-acid biosynthesis) in Aspergillus oryzae RIB40.
